One subsystem of AGORA2 Enterococcus asini ATCC 700915, a genome-scale metabolic model of Enterococcus asini ATCC 700915, version 2.01: 146 reactions and 134 genes.

reaction | equation | compartment | EC | gene rule | PMID
1,3-propanediol transporter via diffusion | Propane-1,3-diol [extracellular space] ⇌ Propane-1,3-diol [cytosol] | several | - | - | -
1,5-Diaminopentane (cadaverine) export | 1,5-Diaminopentane [cytosol] → 1,5-Diaminopentane [extracellular space] | several | - | - | -
2-Demethylmenaquinone 8 uptake via ABC transporter | 2-Demethylmenaquinone 8 [extracellular space] + ATP [cytosol] + H2O [cytosol] → 2-Demethylmenaquinone 8 [cytosol] + ADP [cytosol] + H+ [cytosol] + phosphate [cytosol] | several | - | - | -
Acetaldehyde Reversible Transport | Acetaldehyde [extracellular space] ⇌ Acetaldehyde [cytosol] | several | - | - | -
N-acetylglucosamine transport via proton symport irreversible | N-acetyl-D-glucosamine [extracellular space] + H+ [extracellular space] → N-acetyl-D-glucosamine [cytosol] + H+ [cytosol] | several | - | - | -
N-Acetyl-D-glucosamine transport via PEP:Pyr PTS | N-acetyl-D-glucosamine [extracellular space] + Phosphoenolpyruvate [cytosol] → N-acetyl-D-glucosamine 6-phosphate(2-) [cytosol] + Pyruvate [cytosol] | several | 2.7.1.69 | g.30358.CDS.2337 and g.30358.CDS.2298 and unknown genes | -
acetate transporter | Acetate [extracellular space] ⇌ Acetate [cytosol] | several | - | - | -
Adenosylcobalamin transport via ABC system | Adenosylcobalamin [extracellular space] + ATP [cytosol] + H2O [cytosol] → Adenosylcobalamin [cytosol] + ADP [cytosol] + H+ [cytosol] + phosphate [cytosol] | several | - | 1158606.4.1340_57.peg | -
L-alanyl-L-aspartate transport via ABC system | L-alanyl-L-aspartate [extracellular space] + ATP [cytosol] + H2O [cytosol] → ADP [cytosol] + L-alanyl-L-aspartate [cytosol] + H+ [cytosol] + phosphate [cytosol] | several | - | g.30358.CDS.121 or (g.30358.CDS.1652 or g.30358.CDS.661) or g.30358.CDS.269 or g.30358.CDS.858 | -
L-alanyl-L-glutamine transport via ABC system | L-alanyl-L-glutamine [extracellular space] + ATP [cytosol] + H2O [cytosol] → ADP [cytosol] + L-alanyl-L-glutamine [cytosol] + H+ [cytosol] + phosphate [cytosol] | several | - | g.30358.CDS.121 or (g.30358.CDS.661 or g.30358.CDS.1652) or g.30358.CDS.269 or g.30358.CDS.858 | -
L-alanyl-L-glutamate transport via ABC system | L-alanyl-L-glutamate [extracellular space] + ATP [cytosol] + H2O [cytosol] → ADP [cytosol] + L-alanyl-L-glutamate [cytosol] + H+ [cytosol] + phosphate [cytosol] | several | - | g.30358.CDS.121 or (g.30358.CDS.661 or g.30358.CDS.1652) or g.30358.CDS.269 or g.30358.CDS.858 | -
L-alanylglycine transport via ABC system | L-alanylglycine [extracellular space] + ATP [cytosol] + H2O [cytosol] → ADP [cytosol] + L-alanylglycine [cytosol] + H+ [cytosol] + phosphate [cytosol] | several | - | g.30358.CDS.121 or (g.30358.CDS.661 or g.30358.CDS.1652) or g.30358.CDS.269 or g.30358.CDS.858 | -
L-alanyl-L-histidine transport via ABC system | L-alanyl-L-histidine [extracellular space] + ATP [cytosol] + H2O [cytosol] → ADP [cytosol] + L-alanyl-L-histidine [cytosol] + H+ [cytosol] + phosphate [cytosol] | several | - | g.30358.CDS.121 or (g.30358.CDS.1652 or g.30358.CDS.661) or g.30358.CDS.269 or g.30358.CDS.858 | -
L-alanyl-L-leucine transport via ABC system | L-alanyl-L-leucine [extracellular space] + ATP [cytosol] + H2O [cytosol] → ADP [cytosol] + L-alanyl-L-leucine [cytosol] + H+ [cytosol] + phosphate [cytosol] | several | - | g.30358.CDS.121 or (g.30358.CDS.661 or g.30358.CDS.1652) or g.30358.CDS.269 or g.30358.CDS.858 | -
Transport of Alanine via Pat4 | L-alanine [extracellular space] ⇌ L-alanine [cytosol] | several | - | 1158606.4.931.peg | -
L-alanyl-L-threonine transport via ABC system | L-alanyl-L-threonine [extracellular space] + ATP [cytosol] + H2O [cytosol] → ADP [cytosol] + L-alanyl-L-threonine [cytosol] + H+ [cytosol] + phosphate [cytosol] | several | - | g.30358.CDS.121 or (g.30358.CDS.1652 or g.30358.CDS.661) or g.30358.CDS.269 or g.30358.CDS.858 | -
arbutin transport via PEP:Pyr PTS | Arbutin [extracellular space] + Phosphoenolpyruvate [cytosol] → Arbutin 6-phosphate [cytosol] + Pyruvate [cytosol] | several | - | g.30358.CDS.2298 and (g.30358.CDS.1664 or g.30358.CDS.1549) and g.30358.CDS.2337 and (g.30358.CDS.1664 or g.30358.CDS.1549) and (g.30358.CDS.1549 or g.30358.CDS.1664) | -
L-arabinose transport via ABC system | L-arabinose [extracellular space] + ATP [cytosol] + H2O [cytosol] → ADP [cytosol] + L-arabinose [cytosol] + H+ [cytosol] + phosphate [cytosol] | several | 3.6.3.17 | (g.30358.CDS.138 and g.30358.CDS.602 and g.30358.CDS.866) or g.30358.CDS.1588 | -
arsenobetaine transport in via ABC system | Arsenobetaine [extracellular space] + ATP [cytosol] + H2O [cytosol] → ADP [cytosol] + Arsenobetaine [cytosol] + H+ [cytosol] + phosphate [cytosol] | several | - | g.30358.CDS.1436 and g.30358.CDS.1436 and g.30358.CDS.1477 | -
L-asparagine reversible transport via proton symport | L-asparagine [extracellular space] + H+ [extracellular space] ⇌ L-asparagine [cytosol] + H+ [cytosol] | several | - | - | -
Biotin transport via ABC system | ATP [cytosol] + Biotin [extracellular space] + H2O [cytosol] → ADP [cytosol] + Biotin [cytosol] + H+ [cytosol] + phosphate [cytosol] | several | - | 1158606.4.956_16.peg | -
Calcium transport via proton antiport, irreversible | calcium(2+) [extracellular space] + H+ [cytosol] → calcium(2+) [cytosol] + H+ [extracellular space] | several | - | - | -
cadmium transport out via ABC system | ATP [cytosol] + Cadmium [cytosol] + H2O [cytosol] → ADP [cytosol] + Cadmium [extracellular space] + H+ [cytosol] + phosphate [cytosol] | several | 3.6.3.3, 3.6.3.46 | g.30358.CDS.1496 or g.30358.CDS.1337 or g.30358.CDS.237 or g.30358.CDS.520 or g.30358.CDS.658 or g.30358.CDS.343 | -
cellobiose transport via PEPPyr PTS | cellobiose [extracellular space] + Phosphoenolpyruvate [cytosol] → 6-Phospho-beta-D-glucosyl-(1,4)-D-glucose [cytosol] + Pyruvate [cytosol] | several | - | ((g.30358.CDS.1207 or g.30358.CDS.590 or g.30358.CDS.1028) and (g.30358.CDS.985 or g.30358.CDS.1369 or g.30358.CDS.1397 or g.30358.CDS.377 or g.30358.CDS.2176 or g.30358.CDS.1969 or g.30358.CDS.206 or g.30358.CDS.579 or g.30358.CDS.1923)) or (g.30358.CDS.1204 or g.30358.CDS.1665 or g.30358.CDS.1782) | -
L-cysteinylglycine transport via ABC system | ATP [cytosol] + L-cysteinylglycine [extracellular space] + H2O [cytosol] → ADP [cytosol] + L-cysteinylglycine [cytosol] + H+ [cytosol] + phosphate [cytosol] | several | - | g.30358.CDS.121 or (g.30358.CDS.1652 or g.30358.CDS.661) or g.30358.CDS.269 or g.30358.CDS.858 | -
choline transport via ABC system | ATP [cytosol] + Choline [extracellular space] + H2O [cytosol] → ADP [cytosol] + Choline [cytosol] + H+ [cytosol] + phosphate [cytosol] | several | - | g.30358.CDS.1833 and g.30358.CDS.1041 and g.30358.CDS.1197 and g.30358.CDS.1152 | -
choline transport via proton symport, reversible | Choline [extracellular space] + H+ [extracellular space] ⇌ Choline [cytosol] + H+ [cytosol] | several | - | - | -
Choline ABC transport | ATP [cytosol] + Choline sulfate [extracellular space] + H2O [cytosol] → ADP [cytosol] + Choline sulfate [cytosol] + H+ [cytosol] + phosphate [cytosol] | several | - | g.30358.CDS.1041 and g.30358.CDS.1833 and g.30358.CDS.1197 and g.30358.CDS.1152 | -
CO2 Transporter via Diffusion | CO2 [extracellular space] ⇌ CO2 [cytosol] | several | - | - | -
cobalt transport in/out via permease (no H+) | Co2+ [cytosol] ⇌ Co2+ [extracellular space] | several | - | g.30358.CDS.1054 | -
L-carnitine transport via ABC system | ATP [cytosol] + L-Carnitine [extracellular space] + H2O [cytosol] → ADP [cytosol] + L-Carnitine [cytosol] + H+ [cytosol] + phosphate [cytosol] | several | - | g.30358.CDS.1041 and g.30358.CDS.1833 and g.30358.CDS.1197 and g.30358.CDS.1152 | -
cytosine transport in via proton symport | cytosine [extracellular space] + H+ [extracellular space] → cytosine [cytosol] + H+ [cytosol] | several | - | - | -
Crotono-betaine ABC transport | ATP [cytosol] + crotonobetaine [extracellular space] + H2O [cytosol] → ADP [cytosol] + crotonobetaine [cytosol] + H+ [cytosol] + phosphate [cytosol] | several | - | g.30358.CDS.1477 and g.30358.CDS.1436 and g.30358.CDS.1436 | -
D-Alanine Transport via Proton Symport | D-alanine [extracellular space] + H+ [extracellular space] ⇌ D-alanine [cytosol] + H+ [cytosol] | several | - | g.30358.CDS.808 or (unknown gene and g.30358.CDS.808) | -
Gemcitabine (2,2-difluorodeoxycytidine) Purine nucleoside ABC transporter | ATP [cytosol] + Gemcitabine [extracellular space] + H2O [cytosol] → ADP [cytosol] + Gemcitabine [cytosol] + H+ [cytosol] + phosphate [cytosol] | several | - | - | -
2,2-Difluorodeoxyuridine export | 2,2-Difluorodeoxyuridine [cytosol] → 2,2-Difluorodeoxyuridine [extracellular space] | several | - | - | -
Deoxyribose transport via ABC system | ATP [cytosol] + 2-deoxy-D-ribose [extracellular space] + H2O [cytosol] → ADP [cytosol] + 2-deoxy-D-ribose [cytosol] + H+ [cytosol] + phosphate [cytosol] | several | - | unknown genes and g.30358.CDS.760 and g.30358.CDS.643 | -
d_Serine transport via proton symport | H+ [extracellular space] + D-serine [extracellular space] ⇌ H+ [cytosol] + D-serine [cytosol] | several | - | g.30358.CDS.808 | -
ethanol reversible transport via proton symport | Ethanol [extracellular space] + H+ [extracellular space] ⇌ Ethanol [cytosol] + H+ [cytosol] | several | - | - | -
iron (II) transport via ABC system | ATP [cytosol] + Fe2+ [extracellular space] + H2O [cytosol] → ADP [cytosol] + Fe2+ [cytosol] + H+ [cytosol] + phosphate [cytosol] | several | - | g.30358.CDS.633 | -
iron (III) transport via ABC system | ATP [cytosol] + Fe3+ [extracellular space] + H2O [cytosol] → ADP [cytosol] + Fe3+ [cytosol] + H+ [cytosol] + phosphate [cytosol] | several | 3.6.3.30 | - | -
Ferrichrome transport via ABC module | ATP [cytosol] + Ferrichrome [extracellular space] + H2O [cytosol] → ADP [cytosol] + Ferrichrome [cytosol] + H+ [cytosol] + phosphate [cytosol] | several | - | g.30358.CDS.1317 and (g.30358.CDS.1533 or g.30358.CDS.1826) and g.30358.CDS.1641 | -
formate transport via diffusion | Formate [extracellular space] ⇌ Formate [cytosol] | several | - | - | -
D-fructose transport via PEP:Pyr PTS | D-Fructose [extracellular space] + Phosphoenolpyruvate [cytosol] → D-Fructose 1-phosphate [cytosol] + Pyruvate [cytosol] | several | - | (g.30358.CDS.1788 or g.30358.CDS.521) and g.30358.CDS.2337 and (g.30358.CDS.1788 or g.30358.CDS.521) and (g.30358.CDS.1788 or g.30358.CDS.521) and g.30358.CDS.2298 | -
Galactitol transport via PEP:Pyr PTS | galactitol [extracellular space] + Phosphoenolpyruvate [cytosol] → Galactitol 1-phosphate [cytosol] + Pyruvate [cytosol] | several | - | unknown genes and g.30358.CDS.2337 and g.30358.CDS.2298 and unknown gene | -
D-galactose transport via ABC system | ATP [cytosol] + D-Galactose [extracellular space] + H2O [cytosol] → ADP [cytosol] + D-Galactose [cytosol] + H+ [cytosol] + phosphate [cytosol] | several | 3.6.3.17 | - | -
Galactose Transport (Uniport) | D-Galactose [extracellular space] ⇌ D-Galactose [cytosol] | several | - | - | -
D-glucosamine transport via PEP:Pyr PTS | D-Glucosamine [extracellular space] + Phosphoenolpyruvate [cytosol] → D-Glucosamine 6-phosphate [cytosol] + Pyruvate [cytosol] | several | - | g.30358.CDS.2337 and g.30358.CDS.2298 | -
gbbtn[c] ABC transport | ATP [cytosol] + gamma-butyrobetaine [extracellular space] + H2O [cytosol] → ADP [cytosol] + gamma-butyrobetaine [cytosol] + H+ [cytosol] + phosphate [cytosol] | several | - | g.30358.CDS.1436 and g.30358.CDS.1477 and g.30358.CDS.1436 | -
D-glucose transport via ABC system | ATP [cytosol] + D-glucose [extracellular space] + H2O [cytosol] → ADP [cytosol] + D-glucose [cytosol] + H+ [cytosol] + phosphate [cytosol] | several | 3.6.3.17 | (g.30358.CDS.138 and g.30358.CDS.602 and g.30358.CDS.866) or g.30358.CDS.1588 | -
D-glucose transport via PEP:Pyr PTS | D-glucose [extracellular space] + Phosphoenolpyruvate [cytosol] → D-Glucose 6-phosphate [cytosol] + Pyruvate [cytosol] | several | - | (g.30358.CDS.46 and g.30358.CDS.46 and unknown gene) or (g.30358.CDS.46 and g.30358.CDS.2337 and g.30358.CDS.46 and g.30358.CDS.2298 and unknown gene) or (g.30358.CDS.1248 and g.30358.CDS.1248) | -
Glycyl-L-asparagine transport via ABC system | ATP [cytosol] + Glycyl-L-asparagine [extracellular space] + H2O [cytosol] → ADP [cytosol] + Glycyl-L-asparagine [cytosol] + H+ [cytosol] + phosphate [cytosol] | several | - | g.30358.CDS.121 or (g.30358.CDS.661 or g.30358.CDS.1652) or g.30358.CDS.269 or g.30358.CDS.858 | -
Glycyl-L-aspartate transport via ABC system | ATP [cytosol] + Glycyl-L-aspartate [extracellular space] + H2O [cytosol] → ADP [cytosol] + Glycyl-L-aspartate [cytosol] + H+ [cytosol] + phosphate [cytosol] | several | - | g.30358.CDS.121 or (g.30358.CDS.661 or g.30358.CDS.1652) or g.30358.CDS.269 or g.30358.CDS.858 | -
Glycine betaine transport via ABC system | ATP [cytosol] + glycine betaine [extracellular space] + H2O [cytosol] → ADP [cytosol] + glycine betaine [cytosol] + H+ [cytosol] + phosphate [cytosol] | several | - | (g.30358.CDS.1436 and g.30358.CDS.1477 and g.30358.CDS.1436) or g.30358.CDS.1443 or g.30358.CDS.1555 or g.30358.CDS.1477 | -
sn-Glycerol 3-phosphate transport via ABC system | ATP [cytosol] + Glycerol 3-phosphate [extracellular space] + H2O [cytosol] → ADP [cytosol] + Glycerol 3-phosphate [cytosol] + H+ [cytosol] + phosphate [cytosol] | several | 3.6.3.20 | g.30358.CDS.62 or g.30358.CDS.734 | -
Gly-Cys ABC transporter | ATP [cytosol] + Gly-Cys [extracellular space] + H2O [cytosol] → ADP [cytosol] + Gly-Cys [cytosol] + H+ [cytosol] + phosphate [cytosol] | several | - | g.30358.CDS.121 or (g.30358.CDS.1652 or g.30358.CDS.661) or g.30358.CDS.269 or g.30358.CDS.858 | -
Glycerol Transport via Channel | Glycerol [cytosol] ⇌ Glycerol [extracellular space] | several | - | g.30358.CDS.2342 | -
Glycyl-L-glutamine transport via ABC system | ATP [cytosol] + Glycyl-L-glutamine [extracellular space] + H2O [cytosol] → ADP [cytosol] + Glycyl-L-glutamine [cytosol] + H+ [cytosol] + phosphate [cytosol] | several | - | g.30358.CDS.121 or (g.30358.CDS.1652 or g.30358.CDS.661) or g.30358.CDS.269 or g.30358.CDS.858 | -
Glycyl-L-glutamate transport via ABC system | ATP [cytosol] + Glycyl-L-glutamate [extracellular space] + H2O [cytosol] → ADP [cytosol] + Glycyl-L-glutamate [cytosol] + H+ [cytosol] + phosphate [cytosol] | several | - | g.30358.CDS.121 or (g.30358.CDS.1652 or g.30358.CDS.661) or g.30358.CDS.269 or g.30358.CDS.858 | -
Transport of Glycylleucine by the Apical Pept1 Amino Acid Transporters | Glycylleucine [extracellular space] + H+ [extracellular space] → Glycylleucine [cytosol] + H+ [cytosol] | several | - | g.30358.CDS.121 or (g.30358.CDS.661 or g.30358.CDS.1652) or g.30358.CDS.269 or g.30358.CDS.858 | -
Glycyl-L-methionine transport via ABC system | ATP [cytosol] + Glycyl-L-methionine [extracellular space] + H2O [cytosol] → ADP [cytosol] + Glycyl-L-methionine [cytosol] + H+ [cytosol] + phosphate [cytosol] | several | - | g.30358.CDS.121 or (g.30358.CDS.1652 or g.30358.CDS.661) or g.30358.CDS.269 or g.30358.CDS.858 | -
Glycyl-L-phenylalanine transport via ABC system | ATP [cytosol] + Glycylphenylalanine [extracellular space] + H2O [cytosol] → ADP [cytosol] + Glycylphenylalanine [cytosol] + H+ [cytosol] + phosphate [cytosol] | several | - | g.30358.CDS.121 or (g.30358.CDS.661 or g.30358.CDS.1652) or g.30358.CDS.269 or g.30358.CDS.858 | -
Glycyl-L-proline transport via ABC system | ATP [cytosol] + Glycylproline [extracellular space] + H2O [cytosol] → ADP [cytosol] + Glycylproline [cytosol] + H+ [cytosol] + phosphate [cytosol] | several | - | g.30358.CDS.121 or (g.30358.CDS.661 or g.30358.CDS.1652) or g.30358.CDS.269 or g.30358.CDS.858 | -
Glycyl-L-tyrosine transport via ABC system | ATP [cytosol] + Glycyl-L-tyrosine [extracellular space] + H2O [cytosol] → ADP [cytosol] + Glycyl-L-tyrosine [cytosol] + H+ [cytosol] + phosphate [cytosol] | several | - | g.30358.CDS.121 or (g.30358.CDS.661 or g.30358.CDS.1652) or g.30358.CDS.269 or g.30358.CDS.858 | -
Glycine Reversible Transport via Proton Symport | Glycine [extracellular space] + H+ [extracellular space] ⇌ Glycine [cytosol] + H+ [cytosol] | several | - | 1158606.4.931_7.peg | -
guanine transport in via proton symport | Guanine [extracellular space] + H+ [extracellular space] → Guanine [cytosol] + H+ [cytosol] | several | - | - | -
H2O Transport via Diffusion | H2O [extracellular space] ⇌ H2O [cytosol] | several | - | - | -
Heme transport via ABC system | ATP [cytosol] + H2O [cytosol] + Protoheme [extracellular space] → ADP [cytosol] + H+ [cytosol] + Protoheme [cytosol] + phosphate [cytosol] | several | 3.6.3.41 | - | -
Mercury (Hg+2) ABC transporter | ATP [cytosol] + H2O [cytosol] + Hg2+ [cytosol] → ADP [cytosol] + H+ [cytosol] + Hg2+ [extracellular space] + phosphate [cytosol] | several | - | g.30358.CDS.343 or g.30358.CDS.658 or g.30358.CDS.1337 or g.30358.CDS.1496 or g.30358.CDS.520 or g.30358.CDS.237 | -
Hypoxanthine transport irreversible | Hypoxanthine [extracellular space] → Hypoxanthine [cytosol] | several | - | g.30358.CDS.405 | -
L-isoleucine transport via ABC system | ATP [cytosol] + H2O [cytosol] + L-isoleucine [extracellular space] → ADP [cytosol] + H+ [cytosol] + L-isoleucine [cytosol] + phosphate [cytosol] | several | - | 1158606.4.150_24.peg or 1158606.4.151_25.peg or 1158606.4.152_26.peg or 1158606.4.153_23.peg or 1158606.4.154_22.peg | -
L-isoleucine reversible transport via proton symport | H+ [extracellular space] + L-isoleucine [extracellular space] ⇌ H+ [cytosol] + L-isoleucine [cytosol] | several | - | g.30358.CDS.1453 | -
Transport of L-Isoleucine  via Sodium Symport | L-isoleucine [extracellular space] + Sodium [extracellular space] → L-isoleucine [cytosol] + Sodium [cytosol] | several | - | 1158606.4.1052_27.peg | -
Lactulose transport via proton symport | H+ [extracellular space] + Lactulose [extracellular space] ⇌ H+ [cytosol] + Lactulose [cytosol] | several | - | - | -
lactose transport via ABC system (import) | ATP [cytosol] + H2O [cytosol] + Lactose [extracellular space] → ADP [cytosol] + H+ [cytosol] + Lactose [cytosol] + phosphate [cytosol] | several | - | g.30358.CDS.2083 and unknown gene and g.30358.CDS.2106 | -
L-leucine transport via ABC system | ATP [cytosol] + H2O [cytosol] + L-leucine [extracellular space] → ADP [cytosol] + H+ [cytosol] + L-leucine [cytosol] + phosphate [cytosol] | several | - | 1158606.4.150_24.peg or 1158606.4.151_25.peg or 1158606.4.152_26.peg or 1158606.4.153_23.peg or 1158606.4.154_22.peg | -
L-leucine reversible transport via proton symport | H+ [extracellular space] + L-leucine [extracellular space] ⇌ H+ [cytosol] + L-leucine [cytosol] | several | - | g.30358.CDS.1453 | -
Transport of L-Leucine via Sodium Symport | L-leucine [extracellular space] + Sodium [extracellular space] → L-leucine [cytosol] + Sodium [cytosol] | several | - | 1158606.4.1052_27.peg | -
maltohexaose transport via ABC system | ATP [cytosol] + H2O [cytosol] + Maltohexaose [extracellular space] → ADP [cytosol] + H+ [cytosol] + Maltohexaose [cytosol] + phosphate [cytosol] | several | - | (g.30358.CDS.47 or g.30358.CDS.749 or g.30358.CDS.874) or (g.30358.CDS.180 or g.30358.CDS.161) or (g.30358.CDS.662 or g.30358.CDS.600) | -
Maltotriose transport via ABC system | ATP [cytosol] + H2O [cytosol] + maltotriose [extracellular space] → ADP [cytosol] + H+ [cytosol] + maltotriose [cytosol] + phosphate [cytosol] | several | 3.6.3 | (g.30358.CDS.749 or g.30358.CDS.47 or g.30358.CDS.874) and (g.30358.CDS.161 or g.30358.CDS.180) and (g.30358.CDS.600 or g.30358.CDS.662) and unknown gene | -
maltose transport via ABC system | ATP [cytosol] + H2O [cytosol] + Maltose [extracellular space] → ADP [cytosol] + H+ [cytosol] + Maltose [cytosol] + phosphate [cytosol] | several | 3.6.3.19 | (g.30358.CDS.138 and g.30358.CDS.866 and g.30358.CDS.602) or g.30358.CDS.1588 or (g.30358.CDS.2106 and unknown gene and g.30358.CDS.2083) or ((g.30358.CDS.662 or g.30358.CDS.600) and (g.30358.CDS.874 or g.30358.CDS.749 or g.30358.CDS.47) and (g.30358.CDS.161 or g.30358.CDS.180)) | -
maltose transport via PEP:Pyr PTS | Maltose [extracellular space] + Phosphoenolpyruvate [cytosol] → Maltose 6-phosphate [cytosol] + Pyruvate [cytosol] | several | - | g.30358.CDS.2298 and g.30358.CDS.1248 and g.30358.CDS.2337 and g.30358.CDS.1248 | -
mannotriose transport via ABC transporter | ATP [cytosol] + H2O [cytosol] + mannotriose (beta-1,4) [extracellular space] → ADP [cytosol] + H+ [cytosol] + mannotriose (beta-1,4) [cytosol] + phosphate [cytosol] | several | - | - | -
mannose transport via ABC transporter | ATP [cytosol] + H2O [cytosol] + D-Mannose [extracellular space] → ADP [cytosol] + H+ [cytosol] + D-Mannose [cytosol] + phosphate [cytosol] | several | - | - | -
D-mannose transport via PEP:Pyr PTS | D-Mannose [extracellular space] + Phosphoenolpyruvate [cytosol] → D-Mannose 6-phosphate [cytosol] + Pyruvate [cytosol] | several | - | (g.30358.CDS.1889 or g.30358.CDS.71) or (g.30358.CDS.1170 and g.30358.CDS.2298 and (g.30358.CDS.1206 or g.30358.CDS.1636 or g.30358.CDS.190) and g.30358.CDS.2337 and g.30358.CDS.1206) | -
L-methionyl-L-alanine transport via ABC system | ATP [cytosol] + H2O [cytosol] + L-methionyl-L-alanine [extracellular space] → ADP [cytosol] + H+ [cytosol] + L-methionyl-L-alanine [cytosol] + phosphate [cytosol] | several | - | g.30358.CDS.121 or (g.30358.CDS.661 or g.30358.CDS.1652) or g.30358.CDS.269 or g.30358.CDS.858 | -
D-methionine transport via ABC system | ATP [cytosol] + H2O [cytosol] + D-Methionine [extracellular space] → ADP [cytosol] + H+ [cytosol] + D-Methionine [cytosol] + phosphate [cytosol] | several | - | unknown gene and (g.30358.CDS.1416 or g.30358.CDS.363) and (g.30358.CDS.1014 or g.30358.CDS.626) | -
L-methionine S-oxide transport via ABC system | ATP [cytosol] + H2O [cytosol] + L-Methionine Sulfoxide [extracellular space] → ADP [cytosol] + H+ [cytosol] + L-Methionine Sulfoxide [cytosol] + phosphate [cytosol] | several | - | (g.30358.CDS.363 or g.30358.CDS.1416) and (g.30358.CDS.626 or g.30358.CDS.1014) and unknown gene | -
L-methionine R-oxide transport via ABC system | ATP [cytosol] + H2O [cytosol] + L-methionine-R-sulfoxide [extracellular space] → ADP [cytosol] + H+ [cytosol] + L-methionine-R-sulfoxide [cytosol] + phosphate [cytosol] | several | - | unknown gene and (g.30358.CDS.363 or g.30358.CDS.1416) and (g.30358.CDS.1014 or g.30358.CDS.626) | -
L-methionine transport via ABC system | ATP [cytosol] + H2O [cytosol] + L-methionine [extracellular space] → ADP [cytosol] + H+ [cytosol] + L-methionine [cytosol] + phosphate [cytosol] | several | - | 1158606.4.1274_23.peg or 1158606.4.1275_24.peg or 1158606.4.1276_25.peg or 1158606.4.1924_23.peg or 1158606.4.2252_23.peg or 1158606.4.405_25.peg or 1158606.4.406_24.peg or 1158606.4.407_23.peg | -
Menaquinone Secretion/ Uptake (Menaquinone 8) | Menaquinone 8 [cytosol] ⇌ Menaquinone 8 [extracellular space] | several | - | - | -
mannitol transport via PEP:Pyr PTS | D-Mannitol [extracellular space] + Phosphoenolpyruvate [cytosol] → D-Mannitol 1-phosphate [cytosol] + Pyruvate [cytosol] | several | - | unknown gene and g.30358.CDS.2337 and unknown gene and g.30358.CDS.2298 and unknown gene | -
manganese transport in via proton symport | H+ [extracellular space] + Mn2+ [extracellular space] → H+ [cytosol] + Mn2+ [cytosol] | several | - | g.30358.CDS.396 | -
Nicotinic acid transport in via ABC transporter | ATP [cytosol] + H2O [cytosol] + Nicotinate [extracellular space] → ADP [cytosol] + H+ [cytosol] + Nicotinate [cytosol] + phosphate [cytosol] | several | - | 1158606.4.1220.peg | -
Transport of Ammonium ion | Ammonium [extracellular space] ⇌ Ammonium [cytosol] | several | 3.2.1.18 | - | -
O2 Transport (Diffusion) | O2 [extracellular space] ⇌ O2 [cytosol] | several | - | - | -
Fatty Acid Transport via Diffusion | octadecanoate (n-C18:0) [extracellular space] ⇌ octadecanoate (n-C18:0) [cytosol] | several | - | - | -
Lead (Pb+2) ABC transporter | ATP [cytosol] + H2O [cytosol] + Lead [cytosol] → ADP [cytosol] + H+ [cytosol] + Lead [extracellular space] + phosphate [cytosol] | several | - | g.30358.CDS.343 or g.30358.CDS.658 or g.30358.CDS.520 or g.30358.CDS.237 or g.30358.CDS.1337 or g.30358.CDS.1496 | -
phosphate transport via ABC system | ATP [cytosol] + H2O [cytosol] + phosphate [extracellular space] → ADP [cytosol] + H+ [cytosol] + 2 phosphate [cytosol] | several | 3.6.3.27 | g.30358.CDS.1538 and (g.30358.CDS.820 or g.30358.CDS.1434) and g.30358.CDS.1696 and (g.30358.CDS.1980 or g.30358.CDS.1298) | -
PIt6b irreversible | H+ [extracellular space] + phosphate [extracellular space] → H+ [cytosol] + phosphate [cytosol] | several | - | g.30358.CDS.1864 | -
PIt7ir | 3 Sodium [extracellular space] + phosphate [extracellular space] → 3 Sodium [cytosol] + phosphate [cytosol] | several | - | g.30358.CDS.2028 | -
Pantothenate transport via ECF transporter | ATP [cytosol] + H2O [cytosol] + (R)-Pantothenate [extracellular space] → ADP [cytosol] + H+ [cytosol] + phosphate [cytosol] + (R)-Pantothenate [cytosol] | several | - | 1158606.4.206.peg | -
Diphosphate exporter | Diphosphate [cytosol] → Diphosphate [extracellular space] | several | - | g.30358.CDS.1864 | -
L-proline transport via ABC system | ATP [cytosol] + H2O [cytosol] + L-proline [extracellular space] → ADP [cytosol] + H+ [cytosol] + phosphate [cytosol] + L-proline [cytosol] | several | - | g.30358.CDS.1443 or g.30358.CDS.1555 | -
Putrescine-ABC transport | ATP [cytosol] + H2O [cytosol] + Putrescine [extracellular space] → ADP [cytosol] + H+ [cytosol] + phosphate [cytosol] + Putrescine [cytosol] | several | 3.6.3.31 | unknown gene and g.30358.CDS.694 and g.30358.CDS.781 and g.30358.CDS.890 and g.30358.CDS.853 and unknown genes | -
Pyridoxamine transport via ECF transporter | ATP [cytosol] + H2O [cytosol] + Pyridoxamine [extracellular space] → ADP [cytosol] + H+ [cytosol] + phosphate [cytosol] + Pyridoxamine [cytosol] | several | - | - | -
Pyridoxine transport via ECF transporter | ATP [cytosol] + H2O [cytosol] + Pyridoxine [extracellular space] → ADP [cytosol] + H+ [cytosol] + phosphate [cytosol] + Pyridoxine [cytosol] | several | - | - | -
Pyridoxal transport via ECF transporter | ATP [cytosol] + H2O [cytosol] + Pyridoxal [extracellular space] → ADP [cytosol] + H+ [cytosol] + phosphate [cytosol] + Pyridoxal [cytosol] | several | - | - | -
Ubiquinone-8 uptake via ABC transporter | ATP [cytosol] + H2O [cytosol] + Ubiquinone-8 [extracellular space] → ADP [cytosol] + H+ [cytosol] + phosphate [cytosol] + Ubiquinone-8 [cytosol] | several | - | - | -
riboflavin transport in via proton symport reversible | H+ [extracellular space] + Riboflavin [extracellular space] ⇌ H+ [cytosol] + Riboflavin [cytosol] | several | - | g.30358.CDS.1742 | -
Riboflavin Transport (ATP Dependent) | ATP [cytosol] + H2O [cytosol] + Riboflavin [extracellular space] → ADP [cytosol] + H+ [cytosol] + phosphate [cytosol] + Riboflavin [cytosol] | several | - | 1158606.4.1956.peg | -
salicin transport via PEP:Pyr PTS | Phosphoenolpyruvate [cytosol] + Salicin [extracellular space] → Pyruvate [cytosol] + Salicin 6-phosphate [cytosol] | several | - | (g.30358.CDS.1549 or g.30358.CDS.1664) and (g.30358.CDS.1664 or g.30358.CDS.1549) and g.30358.CDS.2337 and (g.30358.CDS.1549 or g.30358.CDS.1664) and g.30358.CDS.2298 | -
D sorbitol transport via PEPPyr PTS | Phosphoenolpyruvate [cytosol] + D-glucitol [extracellular space] → Pyruvate [cytosol] + D-Sorbitol 6-phosphate [cytosol] | several | - | g.30358.CDS.2337 and unknown genes and g.30358.CDS.2298 and unknown gene | -
L-serine reversible transport via proton symport | H+ [extracellular space] + L-serine [extracellular space] ⇌ H+ [cytosol] + L-serine [cytosol] | several | - | g.30358.CDS.808 | -
Siroheme transport via ABC system | ATP [cytosol] + H2O [cytosol] + Siroheme [extracellular space] → ADP [cytosol] + H+ [cytosol] + phosphate [cytosol] + Siroheme [cytosol] | several | - | - | -
sulfate transport in via proton symport | H+ [extracellular space] + sulfate [extracellular space] ⇌ H+ [cytosol] + sulfate [cytosol] | several | - | g.30358.CDS.668 | -
spermidine transport via ABC system | ATP [cytosol] + H2O [cytosol] + Spermidine [extracellular space] → ADP [cytosol] + H+ [cytosol] + phosphate [cytosol] + Spermidine [cytosol] | several | 3.6.3.31 | g.30358.CDS.694 and g.30358.CDS.781 and g.30358.CDS.890 and unknown genes and g.30358.CDS.853 | -
succinate transport via proton symport | H+ [extracellular space] + Succinate [extracellular space] ⇌ H+ [cytosol] + Succinate [cytosol] | several | - | - | -
sucrose transport via PEP:Pyr PTS | Phosphoenolpyruvate [cytosol] + Sucrose [extracellular space] → Pyruvate [cytosol] + Sucrose 6-phosphate [cytosol] | several | 2.7.1.69 | g.30358.CDS.2337 and g.30358.CDS.2298 and unknown genes | -
thiamine transport via ABC system | ATP [cytosol] + H2O [cytosol] + Thiamin [extracellular space] → ADP [cytosol] + H+ [cytosol] + phosphate [cytosol] + Thiamin [cytosol] | several | - | 1158606.4.658.peg | -
Trimethylamine transport via proton symport, reversible | H+ [extracellular space] + trimethylamine [extracellular space] ⇌ H+ [cytosol] + trimethylamine [cytosol] | several | - | - | -
trehalose transport via PEP:Pyr PTS | Phosphoenolpyruvate [cytosol] + Trehalose [extracellular space] → Pyruvate [cytosol] + alpha,alpha-Trehalose 6-phosphate [cytosol] | several | 2.7.1.69 | g.30358.CDS.220 and g.30358.CDS.2298 and g.30358.CDS.220 and g.30358.CDS.2337 | -
L-tryptophan reversible transport via proton symport | H+ [extracellular space] + L-tryptophan [extracellular space] ⇌ H+ [cytosol] + L-tryptophan [cytosol] | several | - | - | -
uracil transport in via proton symport | H+ [extracellular space] + uracil [extracellular space] → H+ [cytosol] + uracil [cytosol] | several | - | g.30358.CDS.2271 | -
L-valine transport via ABC system | ATP [cytosol] + H2O [cytosol] + L-valine [extracellular space] → ADP [cytosol] + H+ [cytosol] + phosphate [cytosol] + L-valine [cytosol] | several | - | 1158606.4.150_24.peg or 1158606.4.151_25.peg or 1158606.4.152_26.peg or 1158606.4.153_23.peg or 1158606.4.154_22.peg | -
L-valine reversible transport via proton symport | H+ [extracellular space] + L-valine [extracellular space] ⇌ H+ [cytosol] + L-valine [cytosol] | several | - | g.30358.CDS.1453 | -
L-Valine Transport in via Sodium Symport | Sodium [extracellular space] + L-valine [extracellular space] → Sodium [cytosol] + L-valine [cytosol] | several | - | 1158606.4.1052_27.peg | -
xanthine transport in via proton symport | H+ [extracellular space] + Xanthine [extracellular space] → H+ [cytosol] + Xanthine [cytosol] | several | - | 1158606.4.2222.peg | -
D-xylose transport via ABC system | ATP [cytosol] + H2O [cytosol] + aldehydo-D-xylose [extracellular space] → ADP [cytosol] + H+ [cytosol] + phosphate [cytosol] + aldehydo-D-xylose [cytosol] | several | - | - | -
zinc transport via ABC system | ATP [cytosol] + H2O [cytosol] + Zinc [extracellular space] → ADP [cytosol] + H+ [cytosol] + phosphate [cytosol] + Zinc [cytosol] | several | 3.6.3.5 | g.30358.CDS.516 and g.30358.CDS.40 and g.30358.CDS.454 | -
Major Facilitator(MFS) TCDB:2.A.1.14.6 | Chloride [extracellular space] ⇌ Chloride [cytosol] | several | - | g.30358.CDS.215 | -
Copper transport via ABC system | ATP [cytosol] + Cu2+ [extracellular space] + H2O [cytosol] → ADP [cytosol] + Cu2+ [cytosol] + H+ [cytosol] + phosphate [cytosol] | several | 3.6.3.4 | g.30358.CDS.658 or g.30358.CDS.343 or g.30358.CDS.237 or g.30358.CDS.520 or g.30358.CDS.1496 or g.30358.CDS.1337 | -
Copper export via ATPase | ATP [cytosol] + Cu2+ [cytosol] + H2O [cytosol] → ADP [cytosol] + Cu2+ [extracellular space] + H+ [cytosol] + phosphate [cytosol] | several | 3.6.3, 3.6.3.4 | g.30358.CDS.1337 or g.30358.CDS.1496 or g.30358.CDS.520 or g.30358.CDS.237 or g.30358.CDS.343 or g.30358.CDS.658 | -
Folate Transport by ABCa11 | ATP [cytosol] + Folate [cytosol] + H2O [cytosol] → ADP [cytosol] + Folate [extracellular space] + H+ [cytosol] + phosphate [cytosol] | several | - | 1158606.4.1221_25.peg or 1158606.4.913_27.peg or 1158606.4.914_27.peg or 1158606.4.915_26.peg | -
Folate Transport via Proton Symport | Folate [extracellular space] + H+ [extracellular space] ⇌ Folate [cytosol] + H+ [cytosol] | several | - | - | -
potassium transport via uniport reversible (facilitated diffusion) | potassium [extracellular space] ⇌ potassium [cytosol] | several | - | - | -
potassium proton antiporter irreversible | H+ [extracellular space] + potassium [cytosol] → H+ [cytosol] + potassium [extracellular space] | several | - | (g.30358.CDS.2087 or g.30358.CDS.576) or g.30358.CDS.915 or (g.30358.CDS.1313 or g.30358.CDS.263) | -
malate-H+/na1[c]-lactate antiporter | 2 H+ [extracellular space] + L-lactate [cytosol] + L-malate [extracellular space] + Sodium [cytosol] ⇌ 2 H+ [cytosol] + L-lactate [extracellular space] + L-malate [cytosol] + Sodium [extracellular space] | several | - | g.30358.CDS.505 | -
L-lactate reversible transport reversible | L-lactate [extracellular space] ⇌ L-lactate [cytosol] | several | - | - | -
L-lactate reversible transport in via proton symport irreversible | H+ [extracellular space] + L-lactate [extracellular space] → H+ [cytosol] + L-lactate [cytosol] | several | - | - | -
Na+ lactate / malate H+ antiporter | H+ [cytosol] + D-lactate [extracellular space] + L-malate [cytosol] + Sodium [extracellular space] ⇌ H+ [extracellular space] + D-lactate [cytosol] + L-malate [extracellular space] + Sodium [cytosol] | several | - | g.30358.CDS.505 | -
na1[c]/malate symporter | L-malate [extracellular space] + Sodium [extracellular space] ⇌ L-malate [cytosol] + Sodium [cytosol] | several | - | g.30358.CDS.505 | -
magnesium transport via ABC system | ATP [cytosol] + H2O [cytosol] + magnesium [extracellular space] → ADP [cytosol] + H+ [cytosol] + magnesium [cytosol] + phosphate [cytosol] | several | 3.6.3.2 | - | -
magnesium transport in/out via permease (no H+) | magnesium [cytosol] ⇌ magnesium [extracellular space] | several | - | g.30358.CDS.691 or g.30358.CDS.1054 | -
D-ribose transport out via ABC system | ATP [cytosol] + H2O [cytosol] + D-ribose [cytosol] → ADP [cytosol] + H+ [cytosol] + phosphate [cytosol] + D-ribose [extracellular space] | several | - | unknown genes and g.30358.CDS.760 and g.30358.CDS.643 | -
D-ribose transport via ABC system | ATP [cytosol] + H2O [cytosol] + D-ribose [extracellular space] → ADP [cytosol] + H+ [cytosol] + phosphate [cytosol] + D-ribose [cytosol] | several | 3.6.3.17 | unknown genes and g.30358.CDS.760 and g.30358.CDS.643 | -

Genes: g.30358.CDS.2337, g.30358.CDS.2298, 1158606.4.1340_57.peg, g.30358.CDS.121, g.30358.CDS.1652, g.30358.CDS.661, g.30358.CDS.269, g.30358.CDS.858, 1158606.4.931.peg, g.30358.CDS.1664, g.30358.CDS.1549, g.30358.CDS.138, g.30358.CDS.602, g.30358.CDS.866, g.30358.CDS.1588, g.30358.CDS.1436, g.30358.CDS.1477, 1158606.4.956_16.peg, g.30358.CDS.1496, g.30358.CDS.1337, g.30358.CDS.237, g.30358.CDS.520, g.30358.CDS.658, g.30358.CDS.343, g.30358.CDS.1207, g.30358.CDS.590, g.30358.CDS.1028, g.30358.CDS.985, g.30358.CDS.1369, g.30358.CDS.1397, g.30358.CDS.377, g.30358.CDS.2176, g.30358.CDS.1969, g.30358.CDS.206, g.30358.CDS.579, g.30358.CDS.1923, g.30358.CDS.1204, g.30358.CDS.1665, g.30358.CDS.1782, g.30358.CDS.1833, g.30358.CDS.1041, g.30358.CDS.1197, g.30358.CDS.1152, g.30358.CDS.1054, g.30358.CDS.808, g.30358.CDS.760, g.30358.CDS.643, g.30358.CDS.633, g.30358.CDS.1317, g.30358.CDS.1533, g.30358.CDS.1826, g.30358.CDS.1641, 1158606.4.1221_25.peg, 1158606.4.913_27.peg, 1158606.4.914_27.peg, 1158606.4.915_26.peg, g.30358.CDS.1788, g.30358.CDS.521, g.30358.CDS.46, g.30358.CDS.1248, g.30358.CDS.1443, g.30358.CDS.1555, g.30358.CDS.62, g.30358.CDS.734, g.30358.CDS.2342, 1158606.4.931_7.peg, g.30358.CDS.405, 1158606.4.150_24.peg, 1158606.4.151_25.peg, 1158606.4.152_26.peg, 1158606.4.153_23.peg, 1158606.4.154_22.peg, g.30358.CDS.1453, 1158606.4.1052_27.peg, g.30358.CDS.2087, g.30358.CDS.576, g.30358.CDS.915, g.30358.CDS.1313, g.30358.CDS.263, g.30358.CDS.2083, g.30358.CDS.2106, g.30358.CDS.505, g.30358.CDS.47, g.30358.CDS.749, g.30358.CDS.874, g.30358.CDS.180, g.30358.CDS.161, g.30358.CDS.662, g.30358.CDS.600, g.30358.CDS.1889, g.30358.CDS.71, g.30358.CDS.1170, g.30358.CDS.1206, g.30358.CDS.1636, g.30358.CDS.190, g.30358.CDS.1416, g.30358.CDS.363, g.30358.CDS.1014, g.30358.CDS.626, 1158606.4.1274_23.peg, 1158606.4.1275_24.peg, 1158606.4.1276_25.peg, 1158606.4.1924_23.peg, 1158606.4.2252_23.peg, 1158606.4.405_25.peg, 1158606.4.406_24.peg, 1158606.4.407_23.peg, g.30358.CDS.691, g.30358.CDS.396, 1158606.4.1220.peg, g.30358.CDS.1538, g.30358.CDS.820, g.30358.CDS.1434, g.30358.CDS.1696, g.30358.CDS.1980, g.30358.CDS.1298, g.30358.CDS.1864, g.30358.CDS.2028, 1158606.4.206.peg, g.30358.CDS.694, g.30358.CDS.781, g.30358.CDS.890, g.30358.CDS.853, g.30358.CDS.1742, 1158606.4.1956.peg, g.30358.CDS.668, 1158606.4.658.peg, g.30358.CDS.220, g.30358.CDS.2271, 1158606.4.2222.peg, g.30358.CDS.516, g.30358.CDS.40, g.30358.CDS.454, g.30358.CDS.215

Subsystem: Transport, extracellular